Gut microbiome atlas model msp_0339: Butanoate metabolism
Organism: unclassified Prevotella (metagenomic species pangenome msp_0339)
7 reactions.
The model file names no subsystems; reactions are grouped by the subsystem or pathway that their identifiers have in BiGG, VMH, KEGG or MetaCyc, so a group may be only a fragment of its pathway.

- NAD + CoA + Butanal => NADH + H+ + Butyryl-CoA in the cytosol. butyraldehyde:NAD+ oxidoreductase (CoA-acetylating) (EC 1.2.1.10, 1.2.1.57), no gene assigned.
- NADH + H+ + 4-Oxobutanoate => NAD + 4-Hydroxybutanoate in the cytosol. 4-Hydroxybutanoate:NAD+ oxidoreductase (EC 1.1.1.61), no gene assigned.
- Acetyl-CoA + 4-Hydroxybutanoate <=> Acetate + 4-Hydroxybutyryl-CoA in the cytosol. acetyl-CoA: 4-hydroxybutanoate CoA transferase (EC 2.8.3.-), no gene assigned.
- 4-Hydroxybutyryl-CoA <=> H2O + 3-Butenoyl-CoA in the cytosol. 4-hydroxybutyryl-CoA dehydratase (EC 4.2.1.120), no gene assigned.
- 3-Butenoyl-CoA <=> Crotonyl-CoA in the cytosol. Vinylacetyl-CoA delta3-delta2-isomerase (EC 5.3.3.3), no gene assigned.
- NADH + H+ + DTYL => NAD + ACTN in the cytosol. Acetoin:NAD+ oxidoreductase (EC 1.1.1.5, 1.1.1.4), no gene assigned.
- NADH + H+ + ACTN => NAD + (S,S)-2,3-Butanediol in the cytosol. (S,S)-Butane-2,3-diol:NAD+ oxidoreductase (EC 1.1.1.76), no gene assigned.